# Quorum sensing - Methanoculleus marisnigri
KEGG pathway mem02024
Organism: Methanoculleus marisnigri (Prokaryotes > Archaea > Methanobacteriota > Methanoculleus)
Derived from the reference map by orthology, which does not show that the pathway is active here.
Class: Cellular Processes > Cellular community - prokaryotes

Quorum sensing (QS) is a regulatory system that allows bacteria to share information about cell density and adjust gene expression accordingly. All QS bacteria produce and release chemical signal molecules called autoinducers (AIs) that increase in concentration as a function of cell density. The most commonly studied AIs belong to one of the following three categories: acylated homoserine lactones, also referred to as AI-1, used by Gram-negative bacteria; peptide signals, used by Gram-positive bacteria; and AI-2, used by both Gram-negative and Gram-positive bacteria. QS can be divided into at least 4 steps: production of AIs by the bacterial cell; release of AIs, either actively or passively, into the surrounding environment; recognition of AIs by specific receptors; and leading to changes in gene regulation once they exceed a threshold concentration. The processes controlled by QS include virulence, competence, conjugation, antibiotic production, motility, sporulation, and biofilm formation.

Genes
* Memar_0071: anthranilate synthase, component I [K01657; EC 4.1.3.27]
* Memar_0072: anthranilate synthase, component II [K01658; EC 4.1.3.27]
* Memar_2154: AMP-dependent synthetase and ligase [K01897; EC 6.2.1.3]
* Memar_0587: protein translocase subunit secY/sec61 alpha [K03076]
* Memar_1965: signal recognition particle-docking protein FtsY [K03110]
* Memar_1964: signal recognition particle subunit FFH/SRP54 (srp54) [K03106; EC 3.6.5.4]
